A KEGG organism pathway
Organism: Sphingobium sp. TKS (Prokaryotes > Bacteria > Alphaproteobacteria > Sphingobium)
The steps and any description are KEGG's general ones. This genome's genes are matched to them by orthology.

Genes
- K426_24134: epoxide hydrolase 1 [K21159]

The pathway described above: Biosynthesis of enediyne antibiotics - Sphingobium sp. TKS
KEGG pathway spht01059
Class: Metabolism > Metabolism of terpenoids and polyketides
